Organism: Oceanobacillus limi. Proteins placed by automatic annotation (unreviewed entries).

Sub-pathway: CoA from (R)-pantothenate
Step 1 of 5: pantothenate kinase (EC 2.7.1.33). Genes: coaX (SAMN05216389_1371, A0A1I0HLJ5)
  (R)-pantothenate + ATP = (R)-4'-phosphopantothenate + ADP + H(+) [RHEA:16373]
Step 3 of 5: phosphopantothenoylcysteine decarboxylase (EC 4.1.1.36); phosphopantothenate--cysteine ligase (CTP) (EC 6.3.2.5). Genes: coaBC (SAMN05216389_13110, A0A1I0HB05)
  N-[(R)-4-phosphopantothenoyl]-L-cysteine + H(+) = (R)-4'-phosphopantetheine + CO2 [RHEA:16793]
  (R)-4'-phosphopantothenate + L-cysteine + CTP = N-[(R)-4-phosphopantothenoyl]-L-cysteine + CMP + diphosphate + H(+) [RHEA:19397]
Step 4 of 5: pantetheine-phosphate adenylyltransferase (EC 2.7.7.3). Genes: coaD (SAMN05216389_108130, A0A1I0DD87)
  (R)-4'-phosphopantetheine + ATP + H(+) = 3'-dephospho-CoA + diphosphate [RHEA:19801]
Step 5 of 5: dephospho-CoA kinase (EC 2.7.1.24). Genes: coaE (SAMN05216389_111117, A0A1I0EGQ4)
  3'-dephospho-CoA + ATP = ADP + CoA + H(+) [RHEA:18245]

Pathway: coenzyme A biosynthesis (cofactor biosynthesis) in Oceanobacillus limi.
